A KEGG organism pathway
Organism: Hujiaoplasma nucleasis (Prokaryotes > Bacteria > Mycoplasmatota > Hujiaoplasma)
The steps and any description are KEGG's general ones. This genome's genes are matched to them by orthology.

[Interactions and regulation (reference wiring, genes placed by orthology)]
  HF295_02455 [iscS] activates thiI.

[Genes]
  HF295_02455: cysteine desulfurase [K04487; EC 2.8.1.7]
  mnmA (HF295_02155): tRNA 2-thiouridine(34) synthase MnmA [K00566; EC 2.8.1.13]
  thiI (HF295_03970): tRNA 4-thiouridine(8) synthase ThiI [K03151; EC 2.8.1.4]

The pathway described above: Sulfur relay system - Hujiaoplasma nucleasis
KEGG pathway tbk04122
Class: Genetic Information Processing > Folding, sorting and degradation
